Organism: Solanum tuberosum
Source: MapMan bin assignment (Mercator4 v7, UniTato)

Subgroup 1 (3):
Soltu.DM.06G007050, Soltu.DM.08G010550, Soltu.DM.08G010560

2 (1):
Soltu.DM.02G011510

MapMan bin: 4 > 1 > 1 > 4 > 1
Identifier: 4.1.1.4.1
Parent bin: 4 > 1 > 1 > 4
Child terms with annotated genes: 4 > 1 > 1 > 4 > 1 > 1 (3); 4 > 1 > 1 > 4 > 1 > 2 (1)
